Nucleotide metabolism > purines
Ananas comosus, MapMan bin assignment (PLAZA 5.0)

Identifier: 6.1
Parent bin: Nucleotide metabolism
Child terms with annotated genes: Nucleotide metabolism > purines > ribonucleotide (RN) anabolism (10); Nucleotide metabolism > purines > GMP biosynthesis (5); Nucleotide metabolism > purines > salvage pathway (5); Nucleotide metabolism > purines > phosphotransfers (9); Nucleotide metabolism > purines > catabolism (13); Nucleotide metabolism > purines > extracellular ATP (9)

Nucleotide metabolism > purines > ribonucleotide (RN) anabolism (10):
Aco007965, Aco020733, LOC109707082, LOC109710426, LOC109716447, LOC109718672, LOC109719338, LOC109719709, LOC109725839, LOC109725851

Nucleotide metabolism > purines > GMP biosynthesis (5):
Aco001570, Aco011065, LOC109709003, LOC109712345, LOC109715479

Nucleotide metabolism > purines > salvage pathway (5):
- Aco009841
- Aco012061
- LOC109708833 (adenine phosphoribosyltransferase 1-like)
- LOC109714256 (adenosine kinase 2-like)
- LOC109725406 (adenine phosphoribosyltransferase 2-like)

Nucleotide metabolism > purines > phosphotransfers (9):
- Aco001719
- Aco020903
- LOC109724274 (adenylate kinase 4)
- LOC109715807 (adenylate kinase, chloroplastic)
- LOC109714567 (probable adenylate kinase 1, chloroplastic)
- LOC109703622 (probable adenylate kinase 6, chloroplastic)
- LOC109723614 (adenylate kinase 4-like)
- LOC109726925 (probable adenylate kinase 6, chloroplastic)
- Aco006453

Nucleotide metabolism > purines > catabolism (13):
- Aco012270
- Aco012926
- LOC109715588 (xanthine dehydrogenase-like)
- Aco010292
- LOC109710551 (probable uridine nucleosidase 1)
- Aco026678
- LOC109708020 (probable (S)-ureidoglycine aminohydrolase)
- Aco000700
- LOC109712943 (probable ureidoglycolate hydrolase)
- Aco003427
- LOC109714903 (5'-nucleotidase domain-containing protein 4)
- LOC109715424 (uricase)
- Aco008345

Nucleotide metabolism > purines > extracellular ATP (9):
- Aco009126
- Aco009608
- LOC109708359 (adenine/guanine permease AZG1-like)
- LOC109720321 (uncharacterized LOC109720321)
- LOC109722877 (adenine/guanine permease AZG2)
- LOC109723711 (adenine/guanine permease AZG1)
- LOC109723724 (uncharacterized LOC109723724)
- LOC109724051 (probable ADP,ATP carrier protein At5g56450)
- LOC109725909 (probable apyrase 6)
